Organism: Citrus sinensis. PlantSEED functional roles with their genes and reactions; genes were assigned by protein similarity to curated Arabidopsis enzymes.

NADH pyrophosphatase (EC 3.6.1.22)
  genes: orange1.1g039665m, orange1.1g014873m
  H2O + NAD => AMP + 2 H+ + Nicotinamide ribonucleotide
NUDIX hydrolase, NAD diphosphatase (EC 3.6.1.22)
  genes: orange1.1g021099m
  H2O + NAD => AMP + 2 H+ + Nicotinamide ribonucleotide
Nicotinamide-nucleotide adenylyltransferase (EC 2.7.7.1), eukaryotic PNAT family
  genes: orange1.1g026289m
  ATP + H+ + Nicotinamide ribonucleotide <=> NAD + PPi
  ATP + H+ + Nicotinate ribonucleotide <=> PPi + Deamido-NAD
NAD kinase (EC 2.7.1.23)
  genes: orange1.1g001899m, orange1.1g008048m
  ATP + NAD <=> NADP + ADP + H+
NADH kinase (EC 2.7.1.86)
  genes: orange1.1g008048m, orange1.1g021432m
  ATP + NADH <=> NADPH + ADP + H+
Pyridoxamine 5'-phosphate oxidase (EC 1.4.3.5)
  genes: orange1.1g036952m
  O2 + Pyridoxine phosphate => Pyridoxal phosphate + H2O2
  H2O + O2 + Pyridoxamine phosphate => NH3 + Pyridoxal phosphate + H2O2
L-aspartate oxidase (EC 1.4.3.16)
  genes: orange1.1g006385m
  O2 + L-Aspartate => H2O2 + Iminoaspartate
Quinolinate synthetase (EC 2.5.1.72)
  genes: orange1.1g013131m
  Glycerone-phosphate + Iminoaspartate => 2 H2O + Phosphate + H+ + Quinolinate
Quinolinate phosphoribosyltransferase [decarboxylating] (EC 2.4.2.19)
  genes: orange1.1g026301m
  CO2 + PPi + Nicotinate ribonucleotide <=> 2 H+ + PRPP + Quinolinate
Nicotinate phosphoribosyltransferase (EC 2.4.2.11)
  genes: orange1.1g024420m
  H+ + Niacin + D-ribulose-1-P <=> Phosphate + Nicotinate D-ribonucleoside
  PPi + Nicotinate ribonucleotide <=> H+ + PRPP + Niacin
5'-nucleotidase (EC 3.1.3.5)
  genes: orange1.1g016842m, orange1.1g021451m, orange1.1g022032m
  H2O + Nicotinamide ribonucleotide <=> Phosphate + N-Ribosylnicotinamide
  H2O + CMP => Phosphate + Cytidine
  H2O + UMP => Phosphate + Uridine
NADH dehydrogenase [ubiquinone] 1 alpha subcomplex subunit 1
  genes: orange1.1g035376m, orange1.1g042797m, orange1.1g033864m
  NADH [inside] + 5 H+ [inside] + Ubiquinone-8 [inside] => NAD [inside] + 4 H+ [outside] + Ubiquinol-8 [inside]
NADH dehydrogenase [ubiquinone] 1 alpha subcomplex subunit 12
  genes: orange1.1g035316m
  NADH [inside] + 5 H+ [inside] + Ubiquinone-8 [inside] => NAD [inside] + 4 H+ [outside] + Ubiquinol-8 [inside]
NADH dehydrogenase [ubiquinone] 1 alpha subcomplex subunit 13
  genes: orange1.1g031786m
  NADH [inside] + 5 H+ [inside] + Ubiquinone-8 [inside] => NAD [inside] + 4 H+ [outside] + Ubiquinol-8 [inside]
NADH dehydrogenase [ubiquinone] 1 alpha subcomplex subunit 2
  genes: orange1.1g041692m
  NADH [inside] + 5 H+ [inside] + Ubiquinone-8 [inside] => NAD [inside] + 4 H+ [outside] + Ubiquinol-8 [inside]
NADH dehydrogenase [ubiquinone] 1 alpha subcomplex subunit 5
  genes: orange1.1g030948m
  NADH [inside] + 5 H+ [inside] + Ubiquinone-8 [inside] => NAD [inside] + 4 H+ [outside] + Ubiquinol-8 [inside]
NADH dehydrogenase [ubiquinone] 1 alpha subcomplex subunit 6
  genes: orange1.1g044560m
  NADH [inside] + 5 H+ [inside] + Ubiquinone-8 [inside] => NAD [inside] + 4 H+ [outside] + Ubiquinol-8 [inside]
NADH dehydrogenase [ubiquinone] 1 alpha subcomplex subunit 8
  genes: orange1.1g034027m
  NADH [inside] + 5 H+ [inside] + Ubiquinone-8 [inside] => NAD [inside] + 4 H+ [outside] + Ubiquinol-8 [inside]
NADH dehydrogenase [ubiquinone] 1 alpha subcomplex subunit 9
  genes: orange1.1g047628m
  NADH [inside] + 5 H+ [inside] + Ubiquinone-8 [inside] => NAD [inside] + 4 H+ [outside] + Ubiquinol-8 [inside]
NADH dehydrogenase [ubiquinone] 1 beta subcomplex subunit 10
  genes: orange1.1g042606m
  NADH [inside] + 5 H+ [inside] + Ubiquinone-8 [inside] => NAD [inside] + 4 H+ [outside] + Ubiquinol-8 [inside]
NADH dehydrogenase [ubiquinone] 1 beta subcomplex subunit 2
  genes: orange1.1g035245m
  NADH [inside] + 5 H+ [inside] + Ubiquinone-8 [inside] => NAD [inside] + 4 H+ [outside] + Ubiquinol-8 [inside]
NADH dehydrogenase [ubiquinone] 1 beta subcomplex subunit 3
  genes: orange1.1g035119m, orange1.1g041595m
  NADH [inside] + 5 H+ [inside] + Ubiquinone-8 [inside] => NAD [inside] + 4 H+ [outside] + Ubiquinol-8 [inside]
NADH dehydrogenase [ubiquinone] 1 beta subcomplex subunit 7
  genes: orange1.1g034138m
  NADH [inside] + 5 H+ [inside] + Ubiquinone-8 [inside] => NAD [inside] + 4 H+ [outside] + Ubiquinol-8 [inside]
NADH dehydrogenase [ubiquinone] 1 beta subcomplex subunit 8
  genes: orange1.1g033216m
  NADH [inside] + 5 H+ [inside] + Ubiquinone-8 [inside] => NAD [inside] + 4 H+ [outside] + Ubiquinol-8 [inside]
NADH dehydrogenase [ubiquinone] 1 beta subcomplex subunit 9
  genes: orange1.1g033468m
  NADH [inside] + 5 H+ [inside] + Ubiquinone-8 [inside] => NAD [inside] + 4 H+ [outside] + Ubiquinol-8 [inside]
NADH dehydrogenase [ubiquinone] flavoprotein 1 (EC 1.6.5.3) (EC 1.6.99.3)
  genes: orange1.1g011427m
  NADH [inside] + 5 H+ [inside] + Ubiquinone-8 [inside] => NAD [inside] + 4 H+ [outside] + Ubiquinol-8 [inside]
NADH dehydrogenase [ubiquinone] flavoprotein 2 (EC 1.6.5.3) (EC 1.6.99.3)
  genes: orange1.1g022828m
  NADH [inside] + 5 H+ [inside] + Ubiquinone-8 [inside] => NAD [inside] + 4 H+ [outside] + Ubiquinol-8 [inside]
NADH dehydrogenase [ubiquinone] iron-sulfur protein 1 (EC 1.6.5.3) (EC 1.6.99.3)
  genes: orange1.1g004627m
  NADH [inside] + 5 H+ [inside] + Ubiquinone-8 [inside] => NAD [inside] + 4 H+ [outside] + Ubiquinol-8 [inside]
NADH dehydrogenase [ubiquinone] iron-sulfur protein 4
  genes: orange1.1g029470m, orange1.1g034787m, orange1.1g043542m, orange1.1g036052m
  NADH [inside] + 5 H+ [inside] + Ubiquinone-8 [inside] => NAD [inside] + 4 H+ [outside] + Ubiquinol-8 [inside]
NADH dehydrogenase [ubiquinone] iron-sulfur protein 6
  genes: orange1.1g034182m
  NADH [inside] + 5 H+ [inside] + Ubiquinone-8 [inside] => NAD [inside] + 4 H+ [outside] + Ubiquinol-8 [inside]
NADH dehydrogenase [ubiquinone] iron-sulfur protein 7 (EC 1.6.5.3) (EC 1.6.99.3)
  genes: orange1.1g041751m, orange1.1g037421m
  NADH [inside] + 5 H+ [inside] + Ubiquinone-8 [inside] => NAD [inside] + 4 H+ [outside] + Ubiquinol-8 [inside]
NADH dehydrogenase [ubiquinone] iron-sulfur protein 8 (EC 1.6.5.3) (EC 1.6.99.3)
  genes: orange1.1g027264m
  NADH [inside] + 5 H+ [inside] + Ubiquinone-8 [inside] => NAD [inside] + 4 H+ [outside] + Ubiquinol-8 [inside]
NAD synthetase (EC 6.3.1.5)
  genes: orange1.1g009537m, orange1.1g027416m, orange1.1g031819m, orange1.1g004727m
  ATP + NH3 + Deamido-NAD <=> NAD + PPi + AMP + H+
Nicotinamidase (EC 3.5.1.19) of PncA family, nonfunctional
  genes: orange1.1g045208m, orange1.1g030598m
  H2O + Nicotinamide <=> NH3 + Niacin
Nicotinamidase (EC 3.5.1.19), plant/cyanobacterial family
  genes: orange1.1g028963m, orange1.1g025980m, orange1.1g025879m
  H2O + Nicotinamide <=> NH3 + Niacin
Nicotinate-nucleotide adenylyltransferase (EC 2.7.7.18), eukaryotic PNAT family
  genes: orange1.1g026289m
  ATP + H+ + Nicotinate ribonucleotide <=> PPi + Deamido-NAD

PlantSEED subsystem: Niacin, NAD and NADP biosynthesis.
Class: Cofactors
MetaCyc pathways covered: NAD/NADH phosphorylation and dephosphorylation; pyridine nucleotide cycling (plants); NAD de novo biosynthesis I (from aspartate)